Pathway: Inositol phosphate metabolism - Clostridiales bacterium FE2010
KEGG pathway cbaf00562
Organism: Clostridiales bacterium FE2010 (Prokaryotes > Bacteria > Clostridia > unclassified Eubacteriales)
Derived from the reference map by orthology, which does not show that the pathway is active here.
Only part of this genome's gene assignments is listed here.
Class: Metabolism > Carbohydrate metabolism

Reactions
* 1D-myo-Inositol 3-phosphate => myo-Inositol. 1D-myo-Inositol 3-phosphate + H2O <=> myo-Inositol + Orthophosphate (R01187, EC 3.1.3.25). Catalysed by myo-inositol-1(or 4)-monophosphatase: JS518_01475.
* Inositol 1-phosphate => myo-Inositol. Inositol 1-phosphate + H2O <=> myo-Inositol + Orthophosphate (R01185, EC 3.1.3.25). Catalysed by myo-inositol-1(or 4)-monophosphatase: JS518_01475.
* Glycerone phosphate => D-Glyceraldehyde 3-phosphate. D-Glyceraldehyde 3-phosphate <=> Glycerone phosphate (R01015, EC 5.3.1.1). Catalysed by triosephosphate isomerase (TIM): JS518_03540.
* myo-Inositol 4-phosphate => myo-Inositol. myo-Inositol 4-phosphate + H2O <=> myo-Inositol + Orthophosphate (R01186, EC 3.1.3.25). Catalysed by myo-inositol-1(or 4)-monophosphatase: JS518_01475.
